# Glycosaminoglycan biosynthesis - heparan sulfate / heparin - Labrus mixtus (cuckoo wrasse)
KEGG pathway lmix00534
Organism: Labrus mixtus (cuckoo wrasse) (Eukaryotes > Animals > Fishes > other Teleostei)
The steps and any description are KEGG's general ones. This genome's genes are matched to them by orthology.
Class: Metabolism > Glycan biosynthesis and metabolism

Heparan sulfate (HS) and heparin (Hep) are glycosaminoglycans with repeating disaccharide units that consist of alternating residues of alpha-D-glucosamine (GlcN) and uronic acid, the latter being either beta-D-glucuronic acid (GlcA) or alpha-L-iduronic acid (IdoA). In these sugar residues, sulfation modification may be performed at various positions. Structural studies show that Hep possesses a higher degree of sulfation than HS. The biosynthesis of HS/Hep occurs with the addition of the first GlcNAc residue by EXTL3 glycosyltransferase after completion of tetrasaccharide linkage region attached to serine residue of a core protein. The chain polymeraization is then catalyzed by EXT1 and EXT2 transferases. As the chain polymerizes, HS/Hep undergoes a series of modification reactions including N-deacetylation, N-sulfation, epimerization, and subsequently O-sulfation. As final products of biosynthesis, HS is present in the form of hepran sulfate proteoglycan (HSPG) whereas Hep exists as a sugar chain without a core protein. The proteoglycan families with HS, as well as CS (chondroitin sulfate), DS (dermatan sulfate), and KS (keratan sulfate), are composed of two main types depending on the subcellular locations: cell membrane and extracellular matrix. HS/Hep has been shown to bind to a variety of molecules, such as growth factors, chemokines, morphogens, and extracellular matrix components.

## Glycosaminoglycan biosynthesis, linkage tetrasaccharide (module M00057, complete in this genome)
(1) [Protein]-L-serine => (Xyl)1 (Ser)1. UDP-D-xylose + [Protein]-L-serine <=> UDP + G00154 (R05925, EC 2.4.2.26). Catalysed by protein xylosyltransferase: 132954008, 132984435, xylt2 (132995512).
(2) (Xyl)1 (Ser)1 => (Gal)1 (Xyl)1 (Ser)1. UDP-D-galactose + G00154 <=> UDP + G00155 (R05926, EC 2.4.1.133). Catalysed by xylosylprotein 4-beta-galactosyltransferase: b4galt7 (132982589).
(3) (Gal)1 (Xyl)1 (Ser)1 => (Gal)2 (Xyl)1 (Ser)1. UDP-D-galactose + G00155 <=> UDP + G00156 (R05927, EC 2.4.1.134). Catalysed by galactosylxylosylprotein 3-beta-galactosyltransferase: b3galt6 (132977469).
(4) (Gal)2 (Xyl)1 (Ser)1 => (Gal)2 (GlcA)1 (Xyl)1 (Ser)1. UDP-D-glucuronate + G00156 <=> UDP + G00157 (R05928, EC 2.4.1.135). Catalysed by galactosylgalactosylxylosylprotein 3-beta-glucuronosyltransferase 3: b3gat3 (132958379).

## Glycosaminoglycan biosynthesis, heparan sulfate backbone (module M00059, complete in this genome)
(1) (Gal)2 (GlcA)1 (Xyl)1 (Ser)1 => (Gal)2 (GlcA)1 (GlcNAc)1 (Xyl)1 (Ser)1. UDP-N-acetyl-D-glucosamine + G00157 <=> UDP + G00162 (R05930, EC 2.4.1.223). Catalysed by alpha-1,4-N-acetylglucosaminyltransferase EXTL2: extl2 (132979107); alpha-1,4-N-acetylglucosaminyltransferase EXTL3: extl3 (132984819).
(2) (Gal)2 (GlcA)1 (GlcNAc)1 (Xyl)1 (Ser)1 => (Gal)2 (GlcA)2 (GlcNAc)1 (Xyl)1 (Ser)1. UDP-D-glucuronate + G00162 <=> UDP + G00163 (R05935, EC 2.4.1.225). Catalysed by glucuronyl/N-acetylglucosaminyl transferase EXT1: 132984283, 132984747, ext1c (132990662), ext1b (132990897); glucuronyl/N-acetylglucosaminyl transferase EXT2: ext2 (132973701).
(3) (Gal)2 (GlcA)2 (GlcNAc)1 (Xyl)1 (Ser)1 => (Gal)2 (GlcA)2 (GlcNAc)2 (Xyl)1 (Ser)1. UDP-N-acetyl-D-glucosamine + G00163 <=> UDP + G00164 (R05936, EC 2.4.1.224). Catalysed by alpha-1,4-N-acetylglucosaminyltransferase EXTL3: extl3.

## Further reactions
G00164 + UDP-D-glucuronate <=> G00165 + UDP (R10138, EC 2.4.1.225). Catalysed by glucuronyl/N-acetylglucosaminyl transferase EXT1: 132984283, 132984747, ext1c, ext1b; glucuronyl/N-acetylglucosaminyl transferase EXT2: ext2.
G00165 + UDP-N-acetyl-D-glucosamine <=> G13062 + UDP (R10139, EC 2.4.1.224). Catalysed by glucuronyl/N-acetylglucosaminyl transferase EXT1: 132984283, 132984747, ext1c, ext1b; glucuronyl/N-acetylglucosaminyl transferase EXT2: ext2.

## Other genes on the map
132967195: heparan sulfate glucosamine 3-O-sulfotransferase 1-like [K01024; EC 2.8.2.23]
hs3st1l2 (132974330): (RefSeq) heparan sulfate (glucosamine) 3-O-sulfotransferase 1-like 2 [K01024; EC 2.8.2.23]
hs3st1l1 (132975874): (RefSeq) heparan sulfate (glucosamine) 3-O-sulfotransferase 1-like1 [K01024; EC 2.8.2.23]
hs3st1 (132981564): (RefSeq) heparan sulfate glucosamine 3-O-sulfotransferase 1 [K01024; EC 2.8.2.23]
glceb (132963570): (RefSeq) D-glucuronyl C5-epimerase B [K01793; EC 5.1.3.17]
hs2st1b (132957721): heparan sulfate 2-O-sulfotransferase HS2ST1 [K02513; EC 2.8.2.-]
hs2st1a (132978351): heparan sulfate 2-O-sulfotransferase HS2ST1 [K02513; EC 2.8.2.-]
hs6st1a (132993051): heparan sulfate 6-O-sulfotransferase HS6ST1 [K02514; EC 2.8.2.-]
132981825: bifunctional heparan sulfate N-deacetylase/N-sulfotransferase 1-like [K02576; EC 3.5.1.-, 2.8.2.8]
132975769: bifunctional heparan sulfate N-deacetylase/N-sulfotransferase 2-like [K02577; EC 3.5.1.-, 2.8.2.8]
ndst3 (132991095): (RefSeq) bifunctional heparan sulfate N-deacetylase/N-sulfotransferase 4 isoform X1 [K02579; EC 3.5.1.-, 2.8.2.8]
hs3st2 (132954557): (RefSeq) heparan sulfate glucosamine 3-O-sulfotransferase 2 [K07808; EC 2.8.2.29]
132955779: heparan sulfate glucosamine 3-O-sulfotransferase 2-like [K07808; EC 2.8.2.29]
hs3st3b1a (132953862): (RefSeq) heparan sulfate glucosamine 3-O-sulfotransferase 3B1a [K07809; EC 2.8.2.30]
hs3st3l (132955057): (RefSeq) heparan sulfate (glucosamine) 3-O-sulfotransferase 3-like [K07809; EC 2.8.2.30]
hs3st3b1b (132955121): (RefSeq) heparan sulfate glucosamine 3-O-sulfotransferase 3B1b [K07809; EC 2.8.2.30]
132955123: heparan sulfate glucosamine 3-O-sulfotransferase 3A1-like [K07809; EC 2.8.2.30]
hs6st2 (132982065): heparan sulfate 6-O-sulfotransferase HS6ST2 [K08102; EC 2.8.2.-]
132959697: heparan sulfate 6-O-sulfotransferase HS6ST3 [K08103; EC 2.8.2.-]
hs6st3b (132987457): heparan sulfate 6-O-sulfotransferase HS6ST3 [K08103; EC 2.8.2.-]
132984495: heparan sulfate glucosamine 3-O-sulfotransferase 5 [K08104; EC 2.8.2.23]

## Modules complete in this genome
Glycosaminoglycan biosynthesis, linkage tetrasaccharide (M00057)
Glycosaminoglycan biosynthesis, heparan sulfate backbone (M00059)
